Pathway: Bacterial secretion system - Metabacillus hrfriensis
KEGG pathway mhrf03070
Organism: Metabacillus hrfriensis (Prokaryotes > Bacteria > Bacilli > Metabacillus)
The steps and any description are KEGG's general ones. This genome's genes are matched to them by orthology.
Only part of this genome's gene assignments is listed here.
Class: Environmental Information Processing > Membrane transport

## Genes
* secA (QLQ22_23135): preprotein translocase subunit SecA [K03070; EC 7.4.2.8]
* secE (QLQ22_00670): preprotein translocase subunit SecE [K03073]
* secG (QLQ22_22745): preprotein translocase subunit SecG [K03075]
* secY (QLQ22_00845): preprotein translocase subunit SecY [K03076]
* ffh (QLQ22_10895): signal recognition particle subunit SRP54 [K03106; EC 3.6.5.4]
* ftsY (QLQ22_10885): fused signal recognition particle receptor [K03110]
* tatA (QLQ22_07210): twin-arginine translocase TatA/TatE family subunit [K03116]
* tatC (QLQ22_01545): sec-independent protein translocase protein TatC [K03118]
* tatC (QLQ22_07205): sec-independent protein translocase protein TatC [K03118]
* tatC (QLQ22_20920): sec-independent protein translocase protein TatC [K03118]
* yajC (QLQ22_18505): preprotein translocase subunit YajC [K03210]
* yidC (QLQ22_13740): YidC/Oxa1 family membrane protein insertase [K03217]
* spoIIIJ (QLQ22_24985): YidC/Oxa1 family membrane protein insertase [K03217]
* secDF (QLQ22_18480): SecD/SecF fusion protein [K12257]
